Anthocyanin biosynthesis in Lyngbya sp. PCC 8106
Subsystem of Lyngbya_sp__PCC_8106_net_KBase_model (jackmeersman/ComputationalBiologyResearch), a genome-scale metabolic model of Lyngbya sp. PCC 8106. It holds 6 reactions and 1 gene.
The model file names no subsystems; reactions are grouped by the subsystem or pathway that their identifiers have in BiGG, VMH, KEGG or MetaCyc, so a group may be only a fragment of its pathway.

reaction | equation | compartment | EC | gene rule | PMID
rxn07670_c0: hydroxycinnamoyl CoA anthocyanidin 3 5 diglucoside 5 O glucoside 6 O hydroxycinnamoyltransferase | 4-Coumaroyl-CoA + Pelargonin ⇌ CoA + Pelargonidin 3-O-beta-D-glucoside 5-O-(6-coumaroyl-beta-D-glucoside) | cytosol_0 | 2.3.1.153 | kb|g.761.peg.1778 | -
rxn07721_c0: hydroxycinnamoyl CoA anthocyanidin 3 5 diglucoside 5 O glucoside 6 O hydroxycinnamoyltransferase | Caffeoyl-CoA + Cyanin ⇌ CoA + Cyanidin 3-glucoside 5-caffeoylglucoside | cytosol_0 | 2.3.1.153 | kb|g.761.peg.1778 | -
rxn07734_c0: hydroxycinnamoyl CoA anthocyanidin 3 5 diglucoside 5 O glucoside 6 O hydroxycinnamoyltransferase | Caffeoyl-CoA + Delphin ⇌ CoA + Delphinidin 3-glucoside 5-caffoyl-glucoside | cytosol_0 | 2.3.1.153 | kb|g.761.peg.1778 | -
rxn07673_c0: hydroxycinnamoyl CoA anthocyanidin 3 5 diglucoside 5 O glucoside 6 O hydroxycinnamoyltransferase | 4-Coumaroyl-CoA + Delphin ⇌ CoA + Delphinidin 3-O-beta-D-glucoside 5-O-(6-coumaroyl-beta-D-glucoside) | cytosol_0 | 2.3.1.153 | kb|g.761.peg.1778 | -
rxn07720_c0: hydroxycinnamoyl CoA anthocyanidin 3 5 diglucoside 5 O glucoside 6 O hydroxycinnamoyltransferase | Caffeoyl-CoA + Pelargonin ⇌ CoA + Pelargonidin 3-glucoside 5-caffeoylglucoside | cytosol_0 | 2.3.1.153 | kb|g.761.peg.1778 | -
rxn07672_c0: hydroxycinnamoyl CoA anthocyanidin 3 5 diglucoside 5 O glucoside 6 O hydroxycinnamoyltransferase | 4-Coumaroyl-CoA + Cyanin ⇌ CoA + Cyanidin 3-O-beta-D-glucoside 5-O-(6-coumaroyl-beta-D-glucoside) | cytosol_0 | 2.3.1.153 | kb|g.761.peg.1778 | -